Regulon: AT4G31060 targets
Species: Arabidopsis thaliana
Database: PlantRegMap
Family: ERF
Product: Integrase-type DNA-binding superfamily protein
Method: promoter motif matches that lie in conserved elements or pass the FunTFBS conservation filter

Targets with a functional binding site (FunTFBS) (220):
ABCG8 AP1 ASG3 AT1G01540 AT1G04684 AT1G05860 AT1G08845 AT1G11710 AT1G12130 AT1G18560 AT1G20290 AT1G20550 AT1G26640 AT1G26650 AT1G37162 AT1G45015 AT1G47497 AT1G52630 AT1G54890 AT1G55880 AT1G55890 AT1G68920 AT1G69070 AT1G70590 AT1G72500
AT1G73940 AT1G74370 AT1G76960 AT1G77480 AT1G77880 AT1G78040 AT1G79075 AT1G79260 AT2G01710 AT2G04280 AT2G04540 AT2G13422 AT2G21290 AT2G21690 AT2G21700 AT2G22400 AT2G22900 AT2G25200 AT2G25800 AT2G33400 AT2G34300 AT2G37310 AT2G37320 AT2G38330 AT2G38365
AT2G38660 AT2G39260 AT2G39270 AT2G42320 AT2G44060 AT2G44410 AT2G44820 AT2G45460 AT2G46520 AT3G02740 AT3G03080 AT3G05250 AT3G05570 AT3G06150 AT3G06770 AT3G11250 AT3G13440 AT3G13500 AT3G13910 AT3G22180 AT3G23090 AT3G24840 AT3G25600 AT3G26580 AT3G26950
AT3G29305 AT3G30220 AT3G43410 AT3G44798 AT3G45880 AT3G49230 AT3G50230 AT3G52860 AT3G53400 AT3G53402 AT3G53890 AT3G57780 AT3G62810 AT4G01400 AT4G04790 AT4G11870 AT4G13720 AT4G13840 AT4G15830 AT4G16380 AT4G18030 AT4G19410 AT4G20760 AT4G26480 AT4G27720
AT4G28020 AT4G28480 AT4G29780 AT4G30845 AT4G32350 AT4G33467 AT4G35025 AT4G35030 AT4G36010 AT4G36245 AT4G39590 AT5G01175 AT5G05550 AT5G05670 AT5G06120 AT5G12850 AT5G19025 AT5G19960 AT5G22340 AT5G23430 AT5G28740 AT5G38720 AT5G38730 AT5G44450 AT5G49215
AT5G53070 AT5G56140 AT5G58000 AT5G62060 AT5G63440 AT5G64480 AT5G64670 AT5G64680 AT5G65445 AT5G65610 AT5G65880 AT5G66240 AT5G67290 ATE2 ATM CAL CDC48C CEV1 CIP7 CNGC15 CNGC16 COB CP12-3 CSI1 CYCP1;1
DIT2.1 DRB4 ELC EMB2219 emb2411 EMB3135 ENO1 FRS5 GATA6 GAUT15 GCL1 GH9A1 GLCAK HCF152 IMD2 IMS1 KCS14 LpxC4 MEF19 MGP MOS7 MPK19 MPK20 MSR1 MSR2
MTO3 MUR3 MYB120 MYB77 MYBR1 NAC2 NKS1 NUC OXA1 PAP15 PEP PHR1 PI-4KBETA1 PI-4KBETA2 POM1 PPa4 PRA1.B2 PRA1.B4 PTP1 PUB22 PUB23 RANGAP1 RAS1 RCAR1 RIBA2
RIN1 RPL3P RRG SCAMP5 SCL28 SECE1 SETH3 SK21 SK5 SK6 SLO1 SPL1 SULA SUT2 TEX1 UBP17 UPL1 WIP3 XT2 XXT5

Targets with a motif in a conserved element (787):
AT3G02760, AT4G37230, AT2G47020, FHIT, AT5G50660, CRK26, NDB2, MFP1, AT3G20340, FIO1, AT2G45434, AT1G03350, AT5G57460, PIMT2, AT2G45530, AT3G11450, WRKY75, AT4G37380, AT2G43235, AT1G48550, UBP7, AT1G62970, AT2G41760, AT3G45770, HCA2,
AT2G46120, AT2G28480, AT1G02960, AT2G24320, AT5G61170, COQ3, AT1G78620, AT3G44010, ELF4, AT5G19950, CNGC6, AT2G24360, AT1G17350, BIOF, AT2G27330, MLO13, sks5, MGT7, AT5G60590, PAP16, AT4G28025, AT3G48460, ERCC1, AT2G44970, AT4G16940,
RTL1, AT1G23220, AT1G69080, ISPD, AT4G33060, NDL1, AT2G37362, AT4G17760, ELF4-L1, AT2G23120, AT1G78780, HAM2, AT2G27340, MPK17, AT1G10720, PLS, MRH2, AT1G49170, AT4G40000, OLEO1, AT4G23030, AT4G19150, AT5G19900, AT5G19570, emb1473,
AT2G19410, AT1G69300, AT1G31410, CDC2, ADS2, AT5G07140, AT1G59359, AT1G54670, AT4G06599, AT2G44730, AT5G55380, AT2G17970, AT4G14920, NF-YB3, AT5G57310, ORC3, AT2G42230, AT2G47844, ATS1, AT1G22270, AT5G63200, AT2G44255, AT3G50860, ATXR6, ATXR5,
MKK10, AT3G45470, AT1G60080, XRN3, AT5G55970, LCL1, AT1G44960, RABH1a, AT1G78560, AT5G10390, AT5G13780, AT3G07000, AT3G56160, MEF29, AT3G01790, AT1G72530, AT5G02280, PBC1, AT4G02250, AT1G51310, AT5G28660, AT2G05590, NDL2, AT2G30350, ATCG01180,
NHL25, AT1G44414, AT3G03890, AT1G13610, AT4G29120, MIR860, AT1G56180, AT4G37280, MS5, AT2G44090, AT1G08710, AT3G01940, AT1G74120, AT5G39535, AT3G05300, AT3G16010, AT4G14320, AT3G14430, MIR156h, CPK1, QUA3, DRP5A, MORF6, AT5G14680, AT2G06960,
AT1G59970, AT1G21680, AT3G01705, AT3G07055, AT1G54680, ABCI20, AT3G04890, MYB42, AT5G65170, AT5G67170, UKL3, AT1G21327, BTI3, CRK3, AT4G14270, AT5G18200, CCS, FLA15, AT1G79290, AT2G26692, AGO5, ROS3, AT5G65207, AT3G63480, AT2G43930,
AT3G61810, AT1G03940, AT5G16220, AT4G28160, APX6, AT3G49640, AT4G25680, FtsHi1, AT5G03890, RAB18, NAGK, AT3G52960, AT1G51405, CIPK18, AT1G12500, AT1G10865, SSR16, MES17, AT5G20220, AT1G33260, SRF8, AT5G14050, AT1G14300, NLA, DiT1,
Fes1C, MSL6, CESA9, EMB1789, PEX13, TOM2B, XRCC3, AT4G20190, AT2G20784, AT2G43300, AT1G63300, AT1G04945, AT1G71210, AT3G16990, GLY2, AT1G58684, ARO1, PME44, UNE2, AT3G50685, CUL1, AT5G66860, AT3G62950, FSD3, RSR4,
AT4G27870, AT4G19191, AT3G09630, AT1G02160, Cpn60alpha2, MSH2, AT4G08460, CIL, AT5G24450, FIP2, AT3G09720, AT3G04160, COR27, MYB119, AT2G37585, AT1G18940, AT3G08750, CRR3, EMB2261, AT5G19680, MIR420, AT5G63290, AT1G76970, AT5G22794, AT2G29510,
emb1974, NOV, AT3G07215, AT5G42320, PRORP2, AT5G10700, AT2G28790, ERF12, MTM1, AT5G14140, AT1G63850, AT3G45820, AT5G50460, AT1G01920, SIGC, AT3G45830, TOC64-V, AT2G43800, CYCP4;1, NF-YC1, AT5G67010, AT5G53850, AT5G27390, AT3G01170, LCAT3,
PNM1, AT5G57300, AT3G29330, AT5G66060, OFP11, AT1G30910, GPCR, AT1G06720, AT2G46490, CCR1, TPI, AT1G35660, AIRP2, LBD19, ZPR1, AT4G08580, RDR2, EXO70B2, AT-HF, AT3G09730, TIM17-2, XXT4, AT5G45730, AT4G34270, AT5G53880,
AT5G49110, AT4G09830, TPR3, AT1G20480, WRKY15, AT5G41650, PLP3b, AT1G01910, TIFY7, AT1G64107, AT1G47900, AT5G58450, AT5G26890, ENODL7, AT5G64650, LpxC1, LOH1, AT5G16230, AT2G21520, AT3G02010, AT3G51980, AT5G43590, RHB1A, AT5G35570, AT4G33560,
AT3G60647, MYB97, AT2G35859, AT5G57060, AT1G14345, AT3G19274, SDR3, AT1G70150, AT4G26225, ABCB9, AT1G64050, ELO3, AT1G72120, AT2G31981, ELP2, AT5G18140, TGA4, PDE331, AT5G41950, MGP4, AT3G14920, AGK2, AT3G04350, AT4G38932, BSK11,
AT3G11110, AT1G06730, AT3G11460, CDT1, HPL1, AT2G35050, BGAL3, ATL43, ILP1, AT1G76210, AT5G35945, AT2G20780, EC1.3, CLUB, AT3G59068, AT3G05510, AT2G31018, AT1G48560, FEI1, AOR, AT5G39410, AT1G15165, AT3G54250, AT1G80550, AT5G53800,
AT5G55220, UMAMIT43-psi, RAD54, ENA, MCM9, AT1G25360, AT5G51110, RAP2.10, AT3G26130, RPL4, AT5G27410, AT2G48100, AT5G14850, PAB2, AT1G49740, AT5G01780, PDE340, AT5G58980, AT2G23118, AT2G39000, AT1G59960, DL3, DGK2, OPS, ATCG00950,
ALPHA-VPE, PDX1.1, AT4G19610, AT5G61865, LSP1, NAC019, AT3G05810, AT4G39345, AT4G02320, AT1G76050, AT-IE, AT3G18950, DPMS1, AT3G15260, ZYP1a, AT1G28530, AT5G59770, AT3G29310, CBL3, CDI, AT3G14431, AT4G24170, CKA3, AT3G01800, AT5G50090,
TGA1, AT3G07760, AT5G62580, AT5G27400, NSN1, ACA7, AT5G02815, AT1G31870, ATSUV3, ISPF, AT5G15820, AT1G04778, AT4G24231, AT1G72570, FBW2, WAG1, AT2G20920, AT1G02600, AT2G05920, TBL42, WTF1, AT1G72090, WOX7, AT1G63980, AT1G34340,
AT3G19360, AT1G74990, AT2G23070, EMB3129, AT1G18180, AT2G36030, NDL3, RBL2, AT3G50370, CI51, AT5G07960, AT5G47690, AT1G65020, AT1G58983, AT3G02340, ORP1A, AT2G36854, AT3G58110, AT3G60410, RARE1, GMD1, STV1, AN, AT2G16760, GRX4,
HAG1, PEX11E, AT1G61770, AT1G62790, ASN3, AT5G05710, STIPL1, CPK15, AT5G51840, CML37, AT1G16650, AT4G21926, AT2G07746, AT2G37240, BET10, AT5G06330, AT5G24650, AT5G24340, GATL3, AT1G22610, AT4G26055, AGP9, WRKY25, AT4G18940, BRM,
GAUT3, AT4G23930, AT1G16680, AT3G06710, FASS, DI21, AT1G21770, AT3G60200, PDCB5, AT4G07950, AT3G51940, AT3G12930, AT2G35040, AT3G09580, AT5G07950, AT5G04885, AT4G29530, SOB3, AT5G16420, AT3G06410, PERK7, AT1G14310, PRA1.B3, MSL4, KRP2,
AT1G07170, AT1G35830, AT3G01850, AT5G50890, ALF4, GH3.4, APG10, p24beta2, AT1G08210, AT1G52510, AT3G05220, AT5G63070, EC1.4, AT2G14255, AT2G41225, RBL6, HY5, AT5G15880, SDH1-2, SAR1, MAML-4, TRM21, EXPB3, AT3G48490, AT4G39986,
RBP45A, AT1G21350, AT3G61080, CFM2, AT3G49796, RS2Z32, ATK1, AT1G44770, AT5G56940, GCL2, AGF1, AT3G49410, NUDX19, AT1G14060, AT4G38410, AT5G50550, ET2, AT2G45700, SVR1, AT1G44780, AT3G49370, AT3G62620, AT5G44170, AT5G38670, CHX20,
CPK16, CNGC18, AT5G18550, AT5G58530, DAA1, ATMG00950, AT1G21660, NFS1, AT3G18535, GSL8, RAPTOR1, QUA1, AT2G17850, GDI1, AT3G61010, AT2G37580, AT5G50650, AT5G08320, AT5G10710, AT1G06840, AT1G05136, AT1G77170, AT4G14330, RS31a, ATMG00140,
AT1G62680, AT2G05755, AT2G21760, AT3G45965, AT1G33415, AT1G74929, AT1G12790, PERK14, AT4G08555, EMB2762, 3BETAHSD/D1, CDSP32, AT1G62333, AT5G03870, AT5G41640, AT1G73340, AT4G38140, AT3G63400, AT4G38640, AT2G22460, AT5G45660, AT3G06320, AT3G03100, AT4G38552, PIA1,
AT2G44660, AT2G14700, AT3G15280, AT5G50230, AT1G23750, AT4G30100, AT5G44230, FAP1, RGP2, AT5G62065, AT1G03150, ALA2, AT3G58450, AT4G18530, AGO3, AT1G02890, AT3G09410, AT2G32415, HIT3, ICE1, AT3G50130, AT4G26230, AT1G28540, AT5G60963, eIFiso4G1,
SOS5, AT4G21065, AT1G52930, AT5G05370, AT4G30097, AT2G47850, AT2G31920, AT5G25070, AT2G48080, AT5G11850, AT3G25210, AT5G18420, AT5G46190, AT5G17370, AT1G01890, AT3G47610, MCCA, Tic20-I, AT1G27570, AT4G26675, AT2G43140, Tic20-II, AT1G76630, AT3G19508, AT5G44330,
AT5G55600, CIB22, SUVH3, MYC3, NHL22, AT1G04590, ARF16, ERL1, LACS6, AT4G28550, AT2G05752, AT3G49400, SDG20, AT1G70990, AT4G17140, AT4G25550, AT5G06670, TRM10, AT1G73885, Tic20-IV, DHAR3, AT3G41979, PMDH2, CR4, AT5G01595,
AT4G17540, AAT, AT2G42700, AT5G63300, AT5G02450, AGP18, AT5G33280, AT5G60710, AT2G43210, CPB, AT3G44190, B160, EMB93, PHOS32, CHR8, PFK2, AT1G68568, AT3G10720, EMB1303, CXIP1, RLK902, AT1G13820, LCV1, FU, AT5G66270,
NRPA1, EULS3, AT4G02820, FHY1, AT3G56120, HSFA3, AT2G46160, AT4G13110, MS3, MIRO1, HSF1, AT5G11840, AT4G38405, HB51, AT5G04670, AT2G24945, NUFIP, DRT102, AT1G02370, ECR1, AT5G24170, AT5G61620, AT4G01870, AGL30, ERL2,
AT4G25410, AT2G33847, AT4G08240, ULT1, AT1G26160, AT3G61800, AT4G11300, AT2G14520, AT4G34310, AT1G24350, AT5G12100, AT1G71850, NF-YC11, AT5G12880, AT5G07760, ATPXG2, AT5G38212, IMPA-7, AT4G01040, EMB269, EDA9, AT1G44920, AT3G18870, AT3G18880, AT1G07160,
PUX5, AT1G29030, AT2G01020, EXPA12, NF-YB11, AT5G07135, SWI3C, AT3G57570, ACC1, TSA1, emb2737, APC7
